Organism: Microbacterium caowuchunii. Proteins placed by automatic annotation (unreviewed entries).

Sub-pathway: UDP-N-acetyl-alpha-D-glucosamine from N-acetyl-alpha-D-glucosamine 1-phosphate
Step 1 of 1: UDP-N-acetylglucosamine diphosphorylase (EC 2.7.7.23); glucosamine-1-phosphate N-acetyltransferase (EC 2.3.1.157). Genes: glmU (F6B40_13590, A0A5N0T6H4)
  N-acetyl-alpha-D-glucosamine 1-phosphate + UTP + H(+) = UDP-N-acetyl-alpha-D-glucosamine + diphosphate [RHEA:13509]
  alpha-D-glucosamine 1-phosphate + acetyl-CoA = N-acetyl-alpha-D-glucosamine 1-phosphate + CoA + H(+) [RHEA:13725]

Pathway: UDP-N-acetyl-alpha-D-glucosamine biosynthesis (nucleotide-sugar biosynthesis) in Microbacterium caowuchunii.
